Pinene, camphor and geraniol degradation - Streptomyces tabacisoli
KEGG pathway stac00907
Organism: Streptomyces tabacisoli (Prokaryotes > Bacteria > Actinomycetota > Streptomyces)
Genes are placed on KEGG's reference pathway by orthology. The organism may not use every step.
Only part of this genome's gene assignments is listed here.
Class: Metabolism > Metabolism of terpenoids and polyketides

Reactions
* 7-Methyl-3-oxo-6-octenoyl-CoA => 5-Methylhex-4-enoyl-CoA. 7-Methyl-3-oxo-6-octenoyl-CoA + CoA <=> 5-Methylhex-4-enoyl-CoA + Acetyl-CoA (R08091, EC 2.3.1.16). Catalysed by acetyl-CoA acyltransferase: ABII15_10295.
* (2E)-5-Methylhexa-2,4-dienoyl-CoA => 3-Hydroxy-5-methylhex-4-enoyl-CoA. (2E)-5-Methylhexa-2,4-dienoyl-CoA + H2O <=> 3-Hydroxy-5-methylhex-4-enoyl-CoA (R08093, EC 4.2.1.17). Catalysed by enoyl-CoA hydratase: ABII15_26770.
* 5-Methyl-3-oxo-4-hexenoyl-CoA => 3-Methylcrotonyl-CoA. 5-Methyl-3-oxo-4-hexenoyl-CoA + CoA <=> 3-Methylcrotonyl-CoA + Acetyl-CoA (R08095, EC 2.3.1.16). Catalysed by acetyl-CoA acyltransferase: ABII15_10295.
* cis-2-Methyl-5-isopropylhexa-2,5-dienoyl-CoA => 3-Hydroxy-2,6-dimethyl-5-methylene-heptanoyl-CoA. cis-2-Methyl-5-isopropylhexa-2,5-dienoyl-CoA + H2O <=> 3-Hydroxy-2,6-dimethyl-5-methylene-heptanoyl-CoA (R06411, EC 4.2.1.17). Catalysed by enoyl-CoA hydratase: ABII15_26770.
* trans-2-Methyl-5-isopropylhexa-2,5-dienoyl-CoA => 3-Hydroxy-2,6-dimethyl-5-methylene-heptanoyl-CoA. trans-2-Methyl-5-isopropylhexa-2,5-dienoyl-CoA + H2O <=> 3-Hydroxy-2,6-dimethyl-5-methylene-heptanoyl-CoA (R06412, EC 4.2.1.17). Catalysed by enoyl-CoA hydratase: ABII15_26770.
